One subsystem of AGORA2 Bacteroides graminisolvens DSM 19988, a genome-scale metabolic model of Bacteroides graminisolvens DSM 19988, version 2.01: 9 reactions and 7 genes.

reaction | equation | compartment | EC | gene rule | PMID
anthranilate synthase | chorismate + L-glutamine -> anthranilate + L-glutamate + H+ + Pyruvate | cytosol | 4.1.3.27 | g.207058.CDS.1424 and g.207058.CDS.1277 | -
anthranilate phosphoribosyltransferase | anthranilate + 5-Phospho-alpha-D-ribose 1-diphosphate -> Diphosphate + N-(5-Phospho-D-ribosyl)anthranilate | cytosol | 2.4.2.18 | g.207058.CDS.1195 | -
phosphoribosylanthranilate isomerase | N-(5-Phospho-D-ribosyl)anthranilate <-> 1-(2-Carboxyphenylamino)-1-deoxy-D-ribulose 5-phosphate | cytosol | 5.3.1.24 | g.207058.CDS.1907 | -
indole-3-glycerol-phosphate synthase | 1-(2-Carboxyphenylamino)-1-deoxy-D-ribulose 5-phosphate + H+ -> C-(3-Indolyl)-glycerol 3-phosphate + CO2 + H2O | cytosol | 4.1.1.48 | g.207058.CDS.1097 | -
tryptophan synthase (indoleglycerol phosphate) | C-(3-Indolyl)-glycerol 3-phosphate + L-serine -> Glyceraldehyde 3-phosphate + H2O + L-tryptophan | cytosol | 4.2.1.20 | g.207058.CDS.1809 and g.207058.CDS.1133 | -
Tryptophanase (L-tryptophan) | H2O + L-tryptophan <-> Indole + Ammonium + Pyruvate | cytosol | 4.1.99.1 | - | -
tryptophan synthase (indole) | Indole + L-serine -> H2O + L-tryptophan | cytosol | 4.2.1.122, 4.2.1.20 | g.207058.CDS.1133 and g.207058.CDS.1809 | -
tryptophan synthase (indoleglycerol phosphate) | C-(3-Indolyl)-glycerol 3-phosphate -> Glyceraldehyde 3-phosphate + Indole | cytosol | 4.1.2.8, 4.2.1.20 | g.207058.CDS.1133 and g.207058.CDS.1809 | -
anthranilate synthase 2 | chorismate + Ammonium -> anthranilate + H2O + H+ + Pyruvate | cytosol | 4.1.3.27 | g.207058.CDS.1277 and g.207058.CDS.1424 | -

Genes: g.207058.CDS.1195, g.207058.CDS.1424, g.207058.CDS.1277, g.207058.CDS.1097, g.207058.CDS.1907, g.207058.CDS.1809, g.207058.CDS.1133

Subsystem: Tryptophan metabolism